# Chromatin organisation > nucleosome remodeling > SWI/SNF chromatin remodeling complexes > core modules

Organism: Davidia involucrata
Source: MapMan bin assignment (PLAZA 5.0)

Chromatin organisation > nucleosome remodeling > SWI/SNF chromatin remodeling complexes > core modules > ATPase component SYD/BRM/MINU (6):
Dinv44505 Dinv38416 Dinv08033 Dinv43833 Dinv36279 Dinv32495

Chromatin organisation > nucleosome remodeling > SWI/SNF chromatin remodeling complexes > core modules > component SWI3 (9):
Dinv11194, Dinv13759, Dinv14648, Dinv23175, Dinv23176, Dinv23536, Dinv27281, Dinv29376, Dinv42072

Chromatin organisation > nucleosome remodeling > SWI/SNF chromatin remodeling complexes > core modules > component SWP73 (4):
Dinv04879, Dinv25663, Dinv33345, Dinv33346

Chromatin organisation > nucleosome remodeling > SWI/SNF chromatin remodeling complexes > core modules > component ARP7 (1):
Dinv32007

Chromatin organisation > nucleosome remodeling > SWI/SNF chromatin remodeling complexes > core modules > component BSH (1):
Dinv32178

Identifier: 12.4.1.1
Parent bin: Chromatin organisation > nucleosome remodeling > SWI/SNF chromatin remodeling complexes
Child terms with annotated genes: Chromatin organisation > nucleosome remodeling > SWI/SNF chromatin remodeling complexes > core modules > ATPase component SYD/BRM/MINU (6); Chromatin organisation > nucleosome remodeling > SWI/SNF chromatin remodeling complexes > core modules > component SWI3 (9); Chromatin organisation > nucleosome remodeling > SWI/SNF chromatin remodeling complexes > core modules > component SWP73 (4); Chromatin organisation > nucleosome remodeling > SWI/SNF chromatin remodeling complexes > core modules > component ARP7 (1); Chromatin organisation > nucleosome remodeling > SWI/SNF chromatin remodeling complexes > core modules > component BSH (1)
